S-methyl-5-thio-α-D-ribose 1-phosphate degradation I

Organism: Nelumbo nucifera
Source: SacredlotusCyc enzyme list, placed on PMN pathways by enzyme name (computationally predicted pathway/genome database)

Reactions in order:
1. S-methyl-5-thio-α-D-ribose 1-phosphate => 5-(methylsulfanyl)-ribulose 1-phosphate (EC 5.3.1.23; 5.3.1.23-RXN)
   enzyme: 5-methylthioribose-1-phosphate isomerase, encoded by LOC104600518
2. 5-(methylsulfanyl)-ribulose 1-phosphate => 5-(methylsulfanyl)-2,3-dioxopentyl 1-phosphate + H2O (EC 4.2.1.109; R145-RXN)
   enzyme: methylthioribulose-1-phosphate dehydratase, encoded by LOC104599412, LOC104588511, LOC104603392
3. 5-(methylsulfanyl)-2,3-dioxopentyl 1-phosphate => H+ + 2-hydroxy-5-(methylsulfanyl)-3-oxopent-1-enyl 1-phosphate (EC 5.3.2.5; R82-RXN)
   no enzyme is linked to this step in the database
4. 2-hydroxy-5-(methylsulfanyl)-3-oxopent-1-enyl 1-phosphate + H2O => 1,2-dihydroxy-5-(methylsulfanyl)pent-1-en-3-one + phosphate (EC 3.1.3.87; R83-RXN)
   no enzyme is linked to this step in the database
5. 1,2-dihydroxy-5-(methylsulfanyl)pent-1-en-3-one + dioxygen => H+ + 4-(methylsulfanyl)-2-oxobutanoate + formate (EC 1.13.11.54; R147-RXN)
   enzyme: 1,2-dihydroxy-5-(methylthio)pent-1-en-3-one:oxygen oxidoreductase (formate-forming), encoded by LOC104596617, LOC104596618
6. 2-oxoglutaramate + L-methionine <=> L-glutamine + 4-(methylsulfanyl)-2-oxobutanoate (EC 2.6.1; RXN-15650)
   enzyme: 2-oxo-4-methylthiobutanoate-glutamine aminotransferase, encoded by LOC104605133, LOC104608496
7. 2-oxoglutaramate + H2O => 2-oxoglutarate + ammonium (EC 3.5.1.3, 3.5.1.111; RXN-13072)
   enzyme: 2-oxoglutaramate amidase, encoded by LOC104600610

Genes (9): LOC104600518, LOC104599412, LOC104588511, LOC104603392, LOC104596617, LOC104596618, LOC104605133, LOC104608496, LOC104600610

Identifier: PWY-4361
Pathway class: S-methyl-5-thio-α-D-ribose 1-phosphate Degradation
Part of: L-methionine salvage cycle II (plants)
Linked pathways: S-methyl-5-thio-α-D-ribose 1-phosphate -> S-methyl-5'-thioadenosine degradation II; L-methionine -> S-adenosyl-L-methionine biosynthesis

Summary (from the reference record of this pathway):
General Background Polyamines, organic molecules with multiple amino groups, are critical for proper regulation of the cell cycle, and are synthesized in large amounts in rapidly growing cells. During polyamine synthesis L-methionine is consumed through the utilization of S-adenosyl-L-methionine (SAM), in a reaction that releases S-methyl-5'-thioadenosine (MTA) (see the pathway spermidine biosynthesis I for an example). MTA is a strong inhibitor of polyamine biosynthesis and transmethylation reactions, and its concentration is tightly regulated. This control is achieved through the methionine salvage I (bacteria and plants) pathway, where MTA is recycled through a series of reactions that convert its 5-methylthio-D-ribose moiety to L-methionine. About This Pathway The methionine salvage pathway is found in a wide variety of organisms, including bacteria, protozoa, plants and mammals. It has been partially characterized for a number of organisms, including rat [PMID 7852397, 7068632, 7007366], plants, yeast [PMID 3906034], bacteria and protozal parasites [PMID 8585735, 11443076]. The best characterized pathway is from the Gram-negative bacterium Klebsiella pneumoniae [PMID 8694776, 11371200, 9880484, 7852397, 8227039]. However, the initial steps of the methionine salvage pathway, between S-methyl-5'-thioadenosine (MTA) and 5-methylthioribulose-1-phosphate (MTRP), are different between microorganisms (such as the bacteria Klebsiella pneumoniae [PMID 8694776] and Bacillus subtilis [PMID 12022921]), protozoa (such as Giardia intestinalis and Plasmodium falciparum [PMID 2854458]) and mammalian cells. This pathway shows the methionine salvage pathway utilized by most bacteria. In all cases, MTRP is subsequently recycled to L-methionine by the same route. This metabolic differences in the first step of the pathway are being exploited for developing new drugs targeted against pathogenic microorganisms that utilize the MTA nucleosidase-MTR kinase pathway [PMID 2854458, 2153115, 1929327]. MTRP is coverted to 5-(methylthio)-2,3-dioxopentyl phosphate by the extraction of a water molecule, and the later is converted to 1,2-dihydroxy-5-(methylthio)pent-1-en-3-one by the enzyme 2,3-diketo-5-methylthiopentyl-1-phosphate enolase, which at least in some strains, such as Bacillus subtilis, is a member of the RubisCO protein family [PMID 17352497]. 1,2-dihydroxy-5-(methylthio)pent-1-en-3-one can be oxidized to 2-oxo-4-methylthiobutanoate (KMTB) non-enzymatically in the presence of air [PMID 7852397]. However, in the cell this reaction is catalyzed by the enzyme acireductone dioxygenase [Ni(II)-requiring] [PMID 11371200, 9880484]. It is yet unknown whether the non-enzymatic reaction occurs in vivo [PMID 7852397]. 1,2-dihydroxy-5-(methylthio)pent-1-en-3-one can also be oxidized to formate and 3-S-methylmercaptopropionate, which is a shunt of the methionine salvage pathway (see methylthiopropionate biosynthesis) [PMID 11371200, 9880484, 7852397]. Interestingly, the two reactions are catalyzed by enzymes that share a common polypeptide sequence and differ only in the metal ion present. The Fe-ARD enzyme catalyzes the conversion to 2-oxo-4-methylthiobutanoate, while the Ni-ARD enzyme produces 3-S-methylmercaptopropionate [PMID 12022880]. The purpose of this off-pathway reaction is yet unknown; it may, however, provide a mechanism for regulating L-methionine levels in vivo [PMID 11371200]. This Pathway in Plants: In plants, this methionine recycling pathway is known as the MTA or Yang Cycle. While studying the production of ethylene in apple fruit tissue, Baur and Yang noted that, although methionine was in quantities sufficient for the production of ethylene only for a few hours, ethylene was being produced for months. Since no volatile sulfur was detected, it was postulated that it was recycled to replenish the methionine pool. It was later shown that the methylthio group of MTA was recycled to methionine via 5'-methylthioribose (MTR) and 5'-methylthioribose-1-phosphate (MTR-1-P). It was initially thought that this methylthio group was transferred to a four carbon acceptor molecule such as homoserine to regenerate methionine. Later studies however showed that in plants, like in yeast cells, rat liver and bacterial extracts, the ribose moiety of MTA was also incorporated into the 2-aminobutyrate moiety of methionine. In animals, MTA is also recycled to methionine but not through the production of MTR. Instead, MTA is phosphorolytically cleaved by MTA phosphorylase (EC 2.4.2.28) to yield MTR-1-P. Although the participation of α-keto-γ-methylthiobutyric acid (KMB) as an intermediate in the Yang Cycle has been demonstrated in avocado extracts, little is known of the exact nature of the intermediates involved in the rest of the cycle. Key Notes on the plant Enzymes: Few enzymes have been characterized in plants for this pathway, and even fewer have been characterized with nucleic and/or protein sequences. The section of the pathway from SAM to MTR is fairly well characterized with enzymes purified from several species: methionine-adenosyltransferases (SAM), ACC synthases, MTA nucleosidases and MTR kinases. The latter part of the pathway, leading to the formation of KMB, has proven elusive. The conversion of KMB to methionine appears to occur rapidly as KMB does not seem to accumulate in plants. Recently, an enzyme from rice catalyzing the Fe2+-acireductone dioxygenase step (EC 1.13.11.54) has been isolated. This enzyme appears to have a preference for Fe2+ rather than Ni2+ suggesting the enzyme might be involved mostly in the methionine salvage I (bacteria and plants) rather than the shunt pathway producing the cytotoxic compound 3-S-methylthiopropionate (methylthiopropionate biosynthesis) [PMID 16297065]. Review: [PMID 19946895]
